Organism: Lupinus albus
Source: MapMan bin assignment (PLAZA 5.0)

Genes assigned to this bin (1):
- Lalb_Chr00c24g0406721

MapMan bin: Cellular respiration > oxidative phosphorylation > cytochrome c oxidase complex > core components > component COX3
Identifier: 2.4.5.1.3
Parent bin: Cellular respiration > oxidative phosphorylation > cytochrome c oxidase complex > core components
